UDP-α-D-galacturonate biosynthesis II (from D-galacturonate)

Organism: Zostera marina
Source: ZmarinaCyc enzyme list, placed on PMN pathways by enzyme name (computationally predicted pathway/genome database)

Identifier: PWY-4
Synonyms: UDP-D-galacturonate biosynthesis (salvage pathway)
Pathway class: UDP-sugar Biosynthesis
Linked pathways: UDP-α-D-galacturonate -> homogalacturonan biosynthesis
Evidence in the reference record: experimental
References: PMID 14479162, 13752745, 14479161

Summary (from the reference record of this pathway):
General Information: Galacturonate (GalA) is a major sugar residue of plant pectic polysaccharides and a minor component of some plant arabinogalactan proteins (Darvill et al., 1980; Yates et al., 1996). GalA is also found in various cell-surface polysaccharides of different Gram negative bacteria (for review see [PMID 15563616]). The existence of GalA is not restricted to Gram-negative bacteria being present in the capsular polysaccharide of the Gram-positive human pathogen type-I Streptococcus pneumoniae, as well as in certain polysaccharides of the Cyanobacterium spp.. The synthesis of GalA-containing polymers requires UDP-α-D-galacturonate (UDP-GalA). The formation of UDP-D-GalA occurs via two routes: a) a salvage pathway leading to the formation of UDP-D-GalA from free galacturonate (this pathway), and b) a de novo synthesis route involving the epimerisation of UDP-D-glucuronate by a UDP-D-glucuronate 4-epimerase (UDP-α-D-galacturonate biosynthesis I (from UDP-D-glucuronate)). In plants, the primary role of the sugar salvage pathways is presumed to be in the recycling of sugars derived from the turnover of macromolecules such as polysaccharides, galactolipids and proteoglycans, which have sugar components. Key Notes on the Enzymes: The galacturonokinase and UDP-D-galacturonate pyrophosphorylase activities characterizing this pathway have been found in plants from extracts of Phaseolus aureus; unfortunately, further enzymatic characterization is not available at this time.

Steps:
1. aldehydo-D-galacturonate <=> D-galactopyranuronate (RXN-14753; spontaneous)
2. D-galactopyranuronate + ATP => H+ + α-D-galacturonate 1-phosphate + ADP (EC 2.7.1.44; GALACTURONOKINASE-RXN)
   enzyme: D-galacturonokinase, encoded by Zosma03g19620
3. H+ + α-D-galacturonate 1-phosphate + UTP => UDP-α-D-galacturonate + diphosphate (RXN-3)
   no enzyme is linked to this step in the database

Genes (1): Zosma03g19620
